# Pentose and glucuronate interconversions - Microvirga thermotolerans
KEGG pathway mico00040
Organism: Microvirga thermotolerans (Prokaryotes > Bacteria > Alphaproteobacteria > Microvirga)
Derived from the reference map by orthology, which does not show that the pathway is active here.
Class: Metabolism > Carbohydrate metabolism

Reactions:
  UDP-glucose <=> UDP-glucuronate. UDP-glucose + H2O + 2 NAD+ <=> UDP-glucuronate + 2 NADH + 2 H+ (R00286, EC 1.1.1.22). Catalysed by UDPglucose 6-dehydrogenase: GDR74_16195, GDR74_06815.
  D-Glucose 1-phosphate => UDP-glucose. UTP + D-Glucose 1-phosphate <=> Diphosphate + UDP-glucose (R00289, EC 2.7.7.9). Catalysed by UTP--glucose-1-phosphate uridylyltransferase: GDR74_03785.
  D-Xylose => D-Xylonolactone. D-Xylose + NAD+ <=> D-Xylonolactone + NADH + H+ (R01429, EC 1.1.1.175). Catalysed by D-xylose 1-dehydrogenase: GDR74_17770.
  D-Xylonate <=> 2-Dehydro-3-deoxy-D-xylonate. D-Xylonate <=> 2-Dehydro-3-deoxy-D-xylonate + H2O (R02429, EC 4.2.1.82). Catalysed by xylonate dehydratase: GDR74_03575.
  2,5-Dioxopentanoate => 2-Oxoglutarate. 2,5-Dioxopentanoate + NAD+ + H2O <=> 2-Oxoglutarate + NADH + H+ (R11768, EC 1.2.1.-). Catalysed by alpha-ketoglutaric semialdehyde dehydrogenase: GDR74_01555.
  D-Ribulose 5-phosphate <=> D-Xylulose 5-phosphate (R01529, EC 5.1.3.1). Catalysed by ribulose-phosphate 3-epimerase: GDR74_07985.
  D-Ribulose <=> D-Ribulose 5-phosphate. ATP + D-Ribulose <=> ADP + D-Ribulose 5-phosphate (R01526, EC 2.7.1.16). Catalysed by L-ribulokinase: GDR74_13715.
  L-Ribulose <=> L-Ribulose 5-phosphate. ATP + L-Ribulose <=> ADP + L-Ribulose 5-phosphate (R02439, EC 2.7.1.16). Catalysed by L-ribulokinase: GDR74_13715.
